Guanine degradation in Ceratitis capitata

Class: Purine metabolism. Proteins placed by automatic annotation (unreviewed entries).

Sub-pathway: xanthine from guanine
Step 1 of 1: guanine deaminase (EC 3.5.4.3). Genes: GUAD (W8BMV4)
  guanine + H2O + H(+) = xanthine + NH4(+) [RHEA:14665]

Not placed at a step:
Other members. Genes: CCAP1982_LOCUS2037 (A0A811U4E4)
